Pyridoxine 5'-phosphate biosynthesis in Novosphingobium pentaromativorans US6-1

Class: Cofactor biosynthesis. Proteins placed by automatic annotation (unreviewed entries).

Sub-pathway: pyridoxine 5'-phosphate from D-erythrose 4-phosphate
Step 4 of 5: 4-hydroxythreonine-4-phosphate dehydrogenase (EC 1.1.1.262). Genes: pdxA (NSU_0398, G6E7S7)
  4-(phosphooxy)-L-threonine + NAD(+) = 3-amino-2-oxopropyl phosphate + CO2 + NADH [RHEA:32275]
Step 5 of 5: pyridoxine 5'-phosphate synthase (EC 2.6.99.2). Genes: pdxJ (NSU_2123, G6ECQ2)
  3-amino-2-oxopropyl phosphate + 1-deoxy-D-xylulose 5-phosphate = pyridoxine 5'-phosphate + phosphate + 2 H2O + H(+) [RHEA:15265]
